MapMan bin: Protein modification > targeting peptide maturation > mitochondrion > preprotein processing peptidase (ATP23)
Species: Salvia bowleyana
Database: MapMan bin assignment (PLAZA 5.0)
Identifier: 18.11.2.5
Parent bin: Protein modification > targeting peptide maturation > mitochondrion

Genes assigned to this bin (10):
- SalBow5G1640
- SalBow8G1447
- SalBow5G4242
- SalBow3G3347
- SalBow2G0798
- SalBow5G0434
- SalBow1G6722
- SalBow5G3830
- SalBow1G0530
- SalBow1G3957
